# ATP-dependent chromatin remodeling - Corvus cornix (hooded crow)
KEGG pathway ccw03082
Organism: Corvus cornix (hooded crow) (Eukaryotes > Animals > Birds > Passeriformes)
Genes are placed on KEGG's reference pathway by orthology. The organism may not use every step.
Class: Genetic Information Processing > Chromosome

[Genes]
SMARCA5 (104697264): SWI/SNF-related matrix-associated actin-dependent regulator of chromatin subfamily A member 5 [K11654; EC 5.6.2.-]
BAZ1A (104688441): bromodomain adjacent to zinc finger domain protein 1A [K11655]
BAZ1B (104695789): LOW QUALITY PROTEIN: tyrosine-protein kinase BAZ1B [K11658]
BAZ2B (104694125): bromodomain adjacent to zinc finger domain protein 2B isoform X1 [K26167]
CHRAC1 (104692858): chromatin accessibility complex protein 1 [K11656]
POLE3 (104688426): DNA polymerase epsilon subunit 3 [K02326; EC 2.7.7.7]
RSF1 (104690291): remodeling and spacing factor 1 [K11657]
SMARCA1 (104694479): probable global transcription activator SNF2L1 isoform X2 [K11727; EC 5.6.2.-]
BPTF (104696014): nucleosome-remodeling factor subunit BPTF isoform X1 [K11728]
RBBP7 (104686175): histone-binding protein RBBP7 isoform X1 [K11659]
CECR2 (104692291): LOW QUALITY PROTEIN: cat eye syndrome critical region protein 2 [K25830]
CHD4 (104687117): chromodomain-helicase-DNA-binding protein 4 isoform X1 [K11643; EC 5.6.2.-]
HDAC2 (104691262): histone deacetylase 2 isoform X2 [K06067; EC 3.5.1.98]
MBD3 (104696908): methyl-CpG-binding domain protein 3 isoform X1 [K11591]
MTA3 (104685670): metastasis-associated protein MTA3 isoform X1 [K11660]
MTA1 (104695436): metastasis-associated protein MTA1 isoform X1 [K11660]
PHF6 (104691255): PHD finger protein 6 isoform X1 [K23310]
CDK2AP1 (104688719): cyclin-dependent kinase 2-associated protein 1 isoform X2 [K26454]
CDK2AP2 (120410145): LOW QUALITY PROTEIN: cyclin-dependent kinase 2-associated protein 2 [K26455]
SMARCA2 (104685155): probable global transcription activator SNF2L2 isoform X1 [K11647; EC 5.6.2.-]
SMARCB1 (104688595): SWI/SNF-related matrix-associated actin-dependent regulator of chromatin subfamily B member 1 [K11648]
SMARCC1 (104686372): SWI/SNF complex subunit SMARCC1 [K11649]
SMARCD3 (104684254): SWI/SNF-related matrix-associated actin-dependent regulator of chromatin subfamily D member 3 isoform X2 [K11650]
SMARCD2 (104698505): SWI/SNF-related matrix-associated actin-dependent regulator of chromatin subfamily D member 2 isoform X1 [K11650]
SMARCE1 (104697739): SWI/SNF-related matrix-associated actin-dependent regulator of chromatin subfamily E member 1 isoform X1 [K11651]
ACTB (104684799): actin, cytoplasmic 1 [K05692]
ACTG1 (120410965): LOW QUALITY PROTEIN: actin, cytoplasmic 2 [K05692]
ACTL6A (104688016): actin-like protein 6A [K11340]
ACTL6B (120412116): actin-like protein 6B [K11652]
BCL7B (104695813): B-cell CLL/lymphoma 7 protein family member B [K25605]
BCL7A (104688692): B-cell CLL/lymphoma 7 protein family member A isoform X1 [K25605]
SS18L1 (104687638): calcium-responsive transactivator [K15623]
SS18 (104687323): protein SSXT isoform X2 [K15623]
ARID1B (104689913): LOW QUALITY PROTEIN: AT-rich interactive domain-containing protein 1B [K11653]
DPF3 (104683335): zinc finger protein DPF3 isoform X8 [K22198]
DPF2 (120412314): zinc finger protein ubi-d4 isoform X1 [K13196]
ARID2 (104698329): AT-rich interactive domain-containing protein 2 [K11765]
PBRM1 (104683229): protein polybromo-1 isoform X1 [K11757]
BRD7 (104687455): bromodomain-containing protein 7 [K11723]
PHF10 (104684325): PHD finger protein 10 isoform X1 [K22197]
BRD9 (104688873): bromodomain-containing protein 9 isoform X1 [K22184]
BICRA (120412099): LOW QUALITY PROTEIN: BRD4-interacting chromatin-remodeling complex-associated protein [K25612]
BICRAL (104685664): BRD4-interacting chromatin-remodeling complex-associated protein-like isoform X1 [K25613]
INO80 (104698350): chromatin-remodeling ATPase INO80 [K11665; EC 5.6.2.-]
INO80B (120409951): LOW QUALITY PROTEIN: INO80 complex subunit B [K11666]
INO80C (104685916): LOW QUALITY PROTEIN: INO80 complex subunit C [K11667]
INO80D (104693807): INO80 complex subunit D [K11668]
NFRKB (104692224): nuclear factor related to kappa-B-binding protein isoform X1 [K11671]
UCHL5 (104695588): ubiquitin carboxyl-terminal hydrolase isozyme L5 isoform X1 [K05610; EC 3.4.19.12]
RUVBL1 (104683288): ruvB-like 1 [K04499; EC 5.6.2.4]
ACTR5 (104687891): actin-related protein 5 [K11672]
ACTR8 (104683462): LOW QUALITY PROTEIN: actin-related protein 8 [K11673]
YY1 (104688801): transcriptional repressor protein YY1 [K09201]
DMAP1 (104695260): DNA methyltransferase 1-associated protein 1 [K11324]
YEATS4 (104698468): YEATS domain-containing protein 4 [K11341]
104683175: serine/arginine-rich splicing factor 12 isoform X1 [K11251]
MACROH2A2 (104690140): core histone macro-H2A.2 isoform X1 [K11251]
MACROH2A1 (104689626): core histone macro-H2A.1 isoform X1 [K11251]
104696550: histone H2A-IV [K11251]
104696391: LOW QUALITY PROTEIN: histone H2A-IV [K11251]
104696396: histone H2A.J [K11251]
104696397: histone H2A-IV [K11251]
104696400: histone H2A [K11251]
H2AZ1 (104697089): histone H2A.Z isoform X1 [K11251]
120410649: LOW QUALITY PROTEIN: histone H2A type 2-B-like [K11251]
120411979: histone H2A-IV-like [K11251]
120411984: histone H2A type 2-C [K11251]
120411985: histone H2A type 2-C [K11251]
ACTR6 (104696421): actin-related protein 6 [K11662]
EP400 (104688630): LOW QUALITY PROTEIN: E1A-binding protein p400 [K11320; EC 5.6.2.-]
TRRAP (104685044): transformation/transcription domain-associated protein [K08874]
MORF4L1 (104684058): mortality factor 4-like protein 1 [K11339]
MRGBP (104687645): MRG/MORF4L-binding protein [K11343]
BRD8 (104689655): bromodomain-containing protein 8 isoform X1 [K11321]
ING3 (104686808): inhibitor of growth protein 3 isoform X1 [K11319]
EPC1 (104686462): enhancer of polycomb homolog 1 isoform X1 [K11322]
EPC2 (104694097): enhancer of polycomb homolog 2 [K11322]
120412316: LOW QUALITY PROTEIN: histone acetyltransferase KAT5-like [K11304; EC 2.3.1.48]
